Peptidoglycan recycling in Pseudomonas syringae pv. pisi str. 1704B

Class: Cell wall biogenesis. Proteins placed by automatic annotation (unreviewed entries).

Member: UDP-N-acetylmuramate L-alanyl-gamma-D-glutamyl-meso-2,6-diaminoheptanedioate ligase (EC 6.3.2.45). Genes: mpl (PSYPI_12469, F3G7V2)
  UDP-N-acetyl-alpha-D-muramate + L-alanyl-gamma-D-glutamyl-meso-2,6-diaminopimelate + ATP = UDP-N-acetyl-alpha-D-muramoyl-L-alanyl-gamma-D-glutamyl-meso-2,6-diaminopimelate + ADP + phosphate + H(+) [RHEA:29563]
